Protein translocation > nucleus > nucleocytoplasmic transport > cargo receptor activities > import karyopherin (SAD2/EMA1)
Actinidia chinensis, MapMan bin assignment (PLAZA 5.0)

Identifier: 23.5.1.2.8
Parent bin: Protein translocation > nucleus > nucleocytoplasmic transport > cargo receptor activities

Genes assigned to this bin (2):
- Actinidia32951
- Actinidia35908
